XMP biosynthesis via salvage pathway in Deinococcus arenae

Class: Purine metabolism. Proteins placed by automatic annotation (unreviewed entries).

Sub-pathway: XMP from xanthine
Step 1 of 1: xanthine phosphoribosyltransferase (EC 2.4.2.22). Genes: xpt (GCM10008956_28410, A0A8H9L9J9)
  XMP + diphosphate = xanthine + 5-phospho-alpha-D-ribose 1-diphosphate [RHEA:10800]
